Pathway: beta-Lactam resistance - Coccidioides immitis
KEGG pathway cim01501
Organism: Coccidioides immitis (Eukaryotes > Fungi > Ascomycetes > Eurotiomycetes)
Projected from a reference pathway through KEGG orthologs, so not all of it need apply to this organism.
Class: Human Diseases > Drug resistance: antimicrobial

## Genes
* CIMG04407 (CIMG_11309): beta-N-acetylglucosaminidase [K01207; EC 3.2.1.52]
* CIMG_07558: beta-N-acetylglucosaminidase [K01207; EC 3.2.1.52]
